Organism: Musa balbisiana
Source: MbalbisianaCyc enzyme list, placed on PMN pathways by enzyme name (computationally predicted pathway/genome database)

Reactions in order:
1. β-D-fructofuranose 6-phosphate + D-glyceraldehyde 3-phosphate <=> D-erythrose 4-phosphate + D-xylulose 5-phosphate (EC 2.2.1.1)
   enzyme: transketolase, encoded by ITC1587_BCHR9_G27338, ITC1587_BCHR3_G06195, ITC1587_BCHR3_G06200, ITC1587_BCHRUN_RANDOM_G36196, ITC1587_BCHR11_G31869, ITC1587_BCHRUN_RANDOM_G39504, ITC1587_BCHR1_G01735
2. β-D-fructofuranose 6-phosphate + D-erythrose 4-phosphate <=> D-sedoheptulose 7-phosphate + D-glyceraldehyde 3-phosphate (EC 2.2.1.2)
   enzyme: transaldolase, encoded by ITC1587_BCHR2_G05003, ITC1587_BCHRUN_RANDOM_G39504
3. D-sedoheptulose 7-phosphate + D-glyceraldehyde 3-phosphate <=> D-ribose 5-phosphate + D-xylulose 5-phosphate (EC 2.2.1.1)
   enzyme: transketolase, encoded by ITC1587_BCHR9_G27338, ITC1587_BCHR3_G06195, ITC1587_BCHR3_G06200, ITC1587_BCHRUN_RANDOM_G36196, ITC1587_BCHR11_G31869, ITC1587_BCHRUN_RANDOM_G39504, ITC1587_BCHR1_G01735
4. D-ribose 5-phosphate <=> D-ribulose 5-phosphate (EC 5.3.1.6)
   enzyme: ribose-5-phosphate isomerase, encoded by ITC1587_BCHR9_G25946, ITC1587_BCHR9_G27509, ITC1587_BCHR3_G08084, ITC1587_BCHR4_G08730, ITC1587_BCHR4_G08962, ITC1587_BCHR4_G09386, ITC1587_BCHR8_G21731, ITC1587_BCHR4_G09608, ITC1587_BCHR4_G09610, ITC1587_BCHR9_G25908
5. D-xylulose 5-phosphate <=> D-ribulose 5-phosphate (EC 5.1.3.1)
   enzyme: ribulose-phosphate 3-epimerase, encoded by ITC1587_BCHR2_G05047, ITC1587_BCHR6_G15738, ITC1587_BCHR11_G33383
   follows step 3
6. D-ribulose 5-phosphate + ATP => H+ + D-ribulose-1,5-bisphosphate + ADP (EC 2.7.1.19)
   enzyme: phosphoribulokinase, encoded by ITC1587_BCHR2_G03973, ITC1587_BCHR4_G11152, ITC1587_BCHR5_G11976, ITC1587_BCHR1_G02136
   follows step 4
7. D-ribulose-1,5-bisphosphate + CO2 + H2O => 2 3-phospho-D-glycerate + 2 H+ (EC 4.1.1.39)
   enzyme: ribulose bisphosphate carboxylase, encoded by ITC1587_BCHR2_G05112, ITC1587_BCHR10_G30654, ITC1587_BCHR6_G15641, ITC1587_BCHR6_G15702, ITC1587_BCHR7_G20048, ITC1587_BCHR6_G17084
8. 3-phospho-D-glycerate <=> 2-phospho-D-glycerate (EC 5.4.2.12)
   enzyme: 2,3-bisphosphoglycerate-independent phosphoglycerate mutase, encoded by ITC1587_BCHR10_G31466, ITC1587_BCHRUN_RANDOM_G36910, ITC1587_BCHRUN_RANDOM_G36912, ITC1587_BCHR7_G20958, ITC1587_BCHR4_G09299, ITC1587_BCHR9_G25485
9. 2-phospho-D-glycerate <=> phosphoenolpyruvate + H2O (EC 4.2.1.11)
   enzyme: enolase, encoded by ITC1587_BCHR5_G13747, ITC1587_BCHR9_G26282, ITC1587_BCHR6_G16133, ITC1587_BCHR11_G34047, ITC1587_BCHR1_G00751, ITC1587_BCHR5_G12127
   follows step 7
10. H+ + phosphoenolpyruvate + ADP => pyruvate + ATP (EC 2.7.1.40)
   enzyme: pyruvate kinase, encoded by ITC1587_BCHR10_G29360, ITC1587_BCHR5_G14608, ITC1587_BCHR2_G04637, ITC1587_BCHR9_G27673, ITC1587_BCHR2_G04900, ITC1587_BCHR10_G30278, ITC1587_BCHRUN_RANDOM_G35270, ITC1587_BCHR6_G15974, ITC1587_BCHR6_G16237, ITC1587_BCHR3_G07939, ITC1587_BCHR3_G08323, ITC1587_BCHR7_G20317, ITC1587_BCHR7_G20318, ITC1587_BCHR11_G32936, ITC1587_BCHR7_G20946, ITC1587_BCHR7_G21220, ITC1587_BCHRUN_RANDOM_G39334, ITC1587_BCHR6_G18104, ITC1587_BCHR8_G21608, ITC1587_BCHR6_G18525, ITC1587_BCHR4_G10597, ITC1587_BCHR4_G10655, ITC1587_BCHR8_G22702, ITC1587_BCHR7_G19534, ITC1587_BCHR8_G22842, ITC1587_BCHR4_G11244, ITC1587_BCHR4_G11278, ITC1587_BCHR1_G02233, ITC1587_BCHR9_G25752, ITC1587_BCHR2_G03452
   follows step 7

Genes (73): ITC1587_BCHR9_G27338, ITC1587_BCHR3_G06195, ITC1587_BCHR3_G06200, ITC1587_BCHRUN_RANDOM_G36196, ITC1587_BCHR11_G31869, ITC1587_BCHRUN_RANDOM_G39504, ITC1587_BCHR1_G01735, ITC1587_BCHR2_G05003, ITC1587_BCHR9_G25946, ITC1587_BCHR9_G27509, ITC1587_BCHR3_G08084, ITC1587_BCHR4_G08730, ITC1587_BCHR4_G08962, ITC1587_BCHR4_G09386, ITC1587_BCHR8_G21731, ITC1587_BCHR4_G09608, ITC1587_BCHR4_G09610, ITC1587_BCHR9_G25908, ITC1587_BCHR2_G05047, ITC1587_BCHR6_G15738, ITC1587_BCHR11_G33383, ITC1587_BCHR2_G03973, ITC1587_BCHR4_G11152, ITC1587_BCHR5_G11976, ITC1587_BCHR1_G02136, ITC1587_BCHR2_G05112, ITC1587_BCHR10_G30654, ITC1587_BCHR6_G15641, ITC1587_BCHR6_G15702, ITC1587_BCHR7_G20048, ITC1587_BCHR6_G17084, ITC1587_BCHR10_G31466, ITC1587_BCHRUN_RANDOM_G36910, ITC1587_BCHRUN_RANDOM_G36912, ITC1587_BCHR7_G20958, ITC1587_BCHR4_G09299, ITC1587_BCHR9_G25485, ITC1587_BCHR5_G13747, ITC1587_BCHR9_G26282, ITC1587_BCHR6_G16133, ITC1587_BCHR11_G34047, ITC1587_BCHR1_G00751, ITC1587_BCHR5_G12127, ITC1587_BCHR10_G29360, ITC1587_BCHR5_G14608, ITC1587_BCHR2_G04637, ITC1587_BCHR9_G27673, ITC1587_BCHR2_G04900, ITC1587_BCHR10_G30278, ITC1587_BCHRUN_RANDOM_G35270, ITC1587_BCHR6_G15974, ITC1587_BCHR6_G16237, ITC1587_BCHR3_G07939, ITC1587_BCHR3_G08323, ITC1587_BCHR7_G20317, ITC1587_BCHR7_G20318, ITC1587_BCHR11_G32936, ITC1587_BCHR7_G20946, ITC1587_BCHR7_G21220, ITC1587_BCHRUN_RANDOM_G39334, ITC1587_BCHR6_G18104, ITC1587_BCHR8_G21608, ITC1587_BCHR6_G18525, ITC1587_BCHR4_G10597, ITC1587_BCHR4_G10655, ITC1587_BCHR8_G22702, ITC1587_BCHR7_G19534, ITC1587_BCHR8_G22842, ITC1587_BCHR4_G11244, ITC1587_BCHR4_G11278, ITC1587_BCHR1_G02233, ITC1587_BCHR9_G25752, ITC1587_BCHR2_G03452

This is the pathway Rubisco shunt

Identifier: PWY-5723
Pathway class: Generation of Precursor Metabolites and Energy
Linked pathways: pyruvate -> pyruvate decarboxylation to acetyl CoA
Evidence in the reference record: computational

Summary (from the reference record of this pathway):
Oil is a major carbon reserve in most plant seeds. Conversion of carbohydrates to oil is generally achieved by glycolysis I (from glucose 6-phosphate) and glycolysis IV (plant cytosol). Pyruvate, the end product of glycolysis, is further decarboxylated to acetyl-CoA, the precursor for fatty acid and oil biosynthesis. However, in the process, one-third of carbon is lost as CO2. An elegant experiment recently reported by Schwender et. al.[PMID 15592419], illustrated the existence of a Rubisco shunt. Comparing to glycolysis, the Rubisco shunt results in an increase of carbon conversion efficiency, yielding 20% more acetyl-CoA with 40% less carbon loss. They further showed that in oilseed rape, the Rubisco shunt is responsible for the production of 37% -75% of phosphoglycerate in the developing embryo. There are three stages in the Rubisco shunt. Stage I is composed of the non-oxidative pentose phosphate pathway (in reverse direction of what is shown in pentose phosphate pathway (non-oxidative branch)), where a series re-arrangement of carbon skeleton converts the six-carbon sugar fructose-6-phosphate to the five-carbon sugar ribulose-5-phosphate. Ribulose-5-phosphate is further converted to ribulose-1,5-bisphosphate. The net change is: 5 fructose-6-phosphate = 6 ribulose-1,5-bisphosphate Stage II is catalyzed by the carboxylase activity of Rubisco, which fixes one molecule CO2 with one molecule ribulose-1,5-bisphosphate yielding two molecules three-carbon phosphoglycerate. The net change is: 6 ribulose-1,5-bisphosphate + 6 CO2 = 12 phosphoglycerate In stage III, phosphoglycerate is converted to pyruvate via the later steps of glycolysis. Pyruvate is further metabolized to acetyl-CoA which fuels fatty acid biosynthesis (fatty acid biosynthesis initiation I and seed oil (diacylglycerol and triacylglycerol biosynthesis) accumulation. The net change is: 12 phosphoglycerate = 12 acetyl-CoA + 12 CO2 Overall, the net carbon stoichiometry via Rubisco shunt is: 5 fructose-6-phosphate = 12 acetyl-CoA + 6 CO2 Comparing to glycolysis: 5 fructose-6-phosphate = 10 acetyl-CoA + 10 CO2 Thus Rubisco shunt allows the conversion of carbohydrate into 20% more acetyl-CoA than glycolysis, and has 40% less carbon loss as CO2. Note that there is no active Calvin-Benson-Bassham cycle following the Rubisco step in developing seeds. This allows the continuation of Rubisco shunt to stage III. The whole pathway is located in the plastid.
